Clusters of the STRING functional association network
Organism: Brevibacillus laterosporus DSM 25
Each line gives the genes, then the name.

C4A76_19260, C4A76_19255, C4A76_19250, C4A76_19245, C4A76_19240, nikA, C4A76_04740, nikC, C4A76_04730, nikE, C4A76_12430, C4A76_12425, C4A76_12420, GCA_000374385_01065, GCA_000374385_01066, C4A76_20345, C4A76_20350, C4A76_20355, C4A76_20360, C4A76_20365, C4A76_05980, C4A76_05985, C4A76_05990, C4A76_05995, C4A76_06000, C4A76_08855, C4A76_18920, C4A76_18925, C4A76_18930, C4A76_18935, C4A76_22865, C4A76_22860, C4A76_22855, C4A76_22850, C4A76_22845, C4A76_22840, C4A76_22835, C4A76_22830, C4A76_14515, C4A76_14520, C4A76_16330, C4A76_16335, C4A76_16340, C4A76_16345, C4A76_16350, C4A76_01245, C4A76_01250, C4A76_01255, C4A76_01260, C4A76_01265, C4A76_01435, C4A76_22495, C4A76_22490, C4A76_24760, C4A76_24765, C4A76_24770, C4A76_24775, C4A76_24780 -> Nickel cation transmembrane transporter activity, and Peptide transport
C4A76_19260, C4A76_19255, C4A76_19250, C4A76_19245, C4A76_19240, nikA, C4A76_04740, nikC, C4A76_04730, nikE, C4A76_20345, C4A76_20350, C4A76_20355, C4A76_20360, C4A76_20365, C4A76_05980, C4A76_05985, C4A76_05990, C4A76_05995, C4A76_06000, C4A76_08855, C4A76_18920, C4A76_18925, C4A76_18930, C4A76_18935, C4A76_22865, C4A76_22860, C4A76_22855, C4A76_22850, C4A76_22845, C4A76_22840, C4A76_22835, C4A76_22830, C4A76_14515, C4A76_14520, C4A76_16330, C4A76_16335, C4A76_16340, C4A76_16345, C4A76_16350, C4A76_01245, C4A76_01250, C4A76_01255, C4A76_01260, C4A76_01265, C4A76_01435, C4A76_22495, C4A76_22490, C4A76_24760, C4A76_24765, C4A76_24770, C4A76_24775, C4A76_24780 -> Nickel cation transmembrane transporter activity, and Peptide transport
C4A76_19260, C4A76_19255, C4A76_19250, C4A76_19245, C4A76_19240, nikA, C4A76_04740, nikC, C4A76_04730, nikE, C4A76_20345, C4A76_20350, C4A76_20355, C4A76_20360, C4A76_20365, C4A76_05980, C4A76_05985, C4A76_05990, C4A76_05995, C4A76_06000, C4A76_08855, C4A76_18920, C4A76_18925, C4A76_18930, C4A76_18935, C4A76_16330, C4A76_16335, C4A76_16340, C4A76_16345, C4A76_16350, C4A76_01245, C4A76_01250, C4A76_01255, C4A76_01260, C4A76_01265, C4A76_01435, C4A76_22495, C4A76_22490, C4A76_24760, C4A76_24765, C4A76_24770, C4A76_24775, C4A76_24780 -> Nickel cation transmembrane transporter activity, and Peptide transport
C4A76_19260, C4A76_19255, C4A76_19250, C4A76_19245, C4A76_19240, nikA, C4A76_04740, nikC, C4A76_04730, nikE, C4A76_20345, C4A76_20350, C4A76_20355, C4A76_20360, C4A76_20365, C4A76_16330, C4A76_16335, C4A76_16340, C4A76_16345, C4A76_16350, C4A76_01245, C4A76_01250, C4A76_01255, C4A76_01260, C4A76_01265, C4A76_24760, C4A76_24765, C4A76_24770, C4A76_24775, C4A76_24780 -> Nickel cation transmembrane transporter activity, and Peptide transport
nikA, C4A76_04740, nikC, C4A76_04730, nikE, C4A76_16330, C4A76_16335, C4A76_16340, C4A76_16345, C4A76_16350, C4A76_01245, C4A76_01250, C4A76_01255, C4A76_01260, C4A76_01265, C4A76_24760, C4A76_24765, C4A76_24770, C4A76_24775, C4A76_24780 -> Nickel cation transmembrane transporter activity, and Peptide transport
nikA, C4A76_04740, nikC, C4A76_04730, nikE, C4A76_16330, C4A76_16335, C4A76_16340, C4A76_16345, C4A76_16350, C4A76_01245, C4A76_01250, C4A76_01255, C4A76_01260 -> Nickel cation transmembrane transporter activity, and Peptide transport
C4A76_16330, C4A76_16335, C4A76_16340, C4A76_16345, C4A76_16350 -> Solute-binding protein family 5, conserved site, and Oligopeptide/dipeptide ABC transporter, C-terminal
nikA, C4A76_04740, nikC, C4A76_04730, nikE -> Nickel cation transmembrane transporter activity, and Peptide transport
C4A76_01265, C4A76_24760, C4A76_24765, C4A76_24770, C4A76_24775, C4A76_24780 -> Nickel cation transmembrane transporter activity, and Peptide transport
C4A76_19260, C4A76_19255, C4A76_19250, C4A76_19245, C4A76_19240, C4A76_20345, C4A76_20350, C4A76_20355, C4A76_20360, C4A76_20365 -> Oligopeptide/dipeptide ABC transporter, C-terminal, and Nickel cation transmembrane transporter activity
C4A76_19260, C4A76_19255, C4A76_19250, C4A76_19245, C4A76_19240 -> Oligopeptide/dipeptide ABC transporter, C-terminal, and Nickel cation transmembrane transporter activity
C4A76_20345, C4A76_20350, C4A76_20355, C4A76_20360, C4A76_20365 -> Oligopeptide/dipeptide transporter, C-terminal region, and Solute-binding protein family 5, conserved site
C4A76_05980, C4A76_05985, C4A76_05990, C4A76_05995, C4A76_06000, C4A76_18920, C4A76_18925, C4A76_18930, C4A76_18935, C4A76_01435 -> Oligopeptide/dipeptide transporter, C-terminal region, and Nickel cation transmembrane transporter activity
C4A76_18920, C4A76_18925, C4A76_18930, C4A76_18935, C4A76_01435 -> Oligopeptide/dipeptide transporter, C-terminal region, and Peptide transmembrane transporter activity
C4A76_05980, C4A76_05985, C4A76_05990, C4A76_05995, C4A76_06000 -> Oligopeptide/dipeptide transporter, C-terminal region, and Solute-binding protein family 5, conserved site
C4A76_22860, C4A76_22855, C4A76_22850, C4A76_22845, C4A76_22840 -> Oligopeptide/dipeptide ABC transporter, C-terminal, and Nickel cation transmembrane transporter activity
C4A76_12430, C4A76_12425, C4A76_12420, GCA_000374385_01065, GCA_000374385_01066 -> Mixed, incl. Glucose inhibited division protein A, and ABC transporter, CbiO/EcfA subunit
C4A76_02095, C4A76_02100, C4A76_02215, C4A76_11375, C4A76_11370, C4A76_11345, C4A76_11340, C4A76_11335, GCA_000374385_00316, C4A76_23100, C4A76_12690, C4A76_12695, C4A76_04140, C4A76_22720, C4A76_22710, C4A76_22705, GCA_000374385_01936, C4A76_11150, C4A76_11145, C4A76_11140, GCA_000374385_02566, C4A76_11130, C4A76_11125, C4A76_11120, C4A76_16260, C4A76_16265, C4A76_16270, C4A76_22815, GCA_000374385_03152, GCA_000374385_03153, C4A76_21315, C4A76_21310, C4A76_21305, C4A76_21300, C4A76_21295, C4A76_21290, codY-2, C4A76_14385, C4A76_14390, C4A76_17450, C4A76_15195, C4A76_15200, C4A76_15205, C4A76_15210, C4A76_16845, C4A76_16800, GCA_000374385_04794, C4A76_25070, C4A76_25075, C4A76_25080, C4A76_25090 -> Mixed, incl. Major facilitator superfamily domain, and Metallopeptidase activity
C4A76_02095, C4A76_02100, C4A76_11375, C4A76_11370, C4A76_11345, C4A76_11340, C4A76_11335, GCA_000374385_00316, C4A76_12690, C4A76_12695, C4A76_04140, C4A76_22720, C4A76_22710, C4A76_22705, GCA_000374385_01936, C4A76_11150, C4A76_11145, C4A76_11140, GCA_000374385_02566, C4A76_11130, C4A76_11125, C4A76_11120, C4A76_16260, C4A76_16265, C4A76_16270, C4A76_22815, C4A76_14385, C4A76_14390 -> Mostly uncharacterized, incl. Sugar (and other) transporter, and Transcription regulator PadR, N-terminal
C4A76_11375, C4A76_11370, C4A76_11345, C4A76_11340, C4A76_11335, GCA_000374385_00316, C4A76_12690, C4A76_12695, GCA_000374385_01936, C4A76_11150, C4A76_11145, C4A76_11140, GCA_000374385_02566, C4A76_11130, C4A76_11125, C4A76_11120, C4A76_22815, C4A76_14385, C4A76_14390 -> Mixed, incl. Sugar (and other) transporter, and Transcription regulator PadR, N-terminal
C4A76_11375, C4A76_11370, C4A76_12690, C4A76_12695, C4A76_11150, C4A76_11145, C4A76_11140, GCA_000374385_02566, C4A76_11130, C4A76_11125, C4A76_11120, C4A76_22815, C4A76_14385, C4A76_14390 -> Mixed, incl. Sugar (and other) transporter, and Transcription regulator PadR, N-terminal
C4A76_11150, C4A76_11145, C4A76_11140, GCA_000374385_02566, C4A76_11130, C4A76_11125, C4A76_11120 -> Mixed, incl. Drug resistance transporter Bcr/CmlA subfamily, and L,D-transpeptidase catalytic domain
C4A76_12690, C4A76_12695, C4A76_22815, C4A76_14385, C4A76_14390 -> Mixed, incl. Transcription regulator PadR, N-terminal, and MerR transcriptional regulator
C4A76_11345, C4A76_11340, C4A76_11335, GCA_000374385_00316, GCA_000374385_01936 -> Mixed, incl. Protein of unknown function DUF2785, and Lactate metabolic process
C4A76_02095, C4A76_02100, C4A76_16260, C4A76_16265, C4A76_16270 -> Mixed, incl. Oligopeptide transport, and Coenzyme PQQ synthesis protein D
nuoA, nuoB, C4A76_02555, nuoD, nuoH, nuoI, C4A76_02575, nuoK, C4A76_02585, C4A76_02590, nuoN, C4A76_03185, C4A76_09645, C4A76_06750, C4A76_06755, C4A76_16785, GCA_000374385_04673 -> Quinone binding, and Deoxynucleoside kinase
C4A76_02215, C4A76_23100, GCA_000374385_03152, GCA_000374385_03153, C4A76_21315, C4A76_21310, C4A76_21305, C4A76_21300, C4A76_21295, C4A76_21290, codY-2, C4A76_17450, C4A76_15195, C4A76_15200, C4A76_15205, C4A76_15210, C4A76_16845, C4A76_16800, GCA_000374385_04794, C4A76_25070, C4A76_25075, C4A76_25080, C4A76_25090 -> Mostly uncharacterized, incl. Transmembrane secretion effector, and CodY GAF-like domain
C4A76_02215, C4A76_23100, GCA_000374385_03152, GCA_000374385_03153, C4A76_21315, C4A76_21310, C4A76_21305, C4A76_21300, C4A76_21295, C4A76_21290, codY-2, C4A76_17450, C4A76_15195, C4A76_15200, C4A76_15205, C4A76_15210, C4A76_16845, C4A76_16800 -> Mixed, incl. Transmembrane secretion effector, and CodY GAF-like domain
C4A76_21310, C4A76_21305, C4A76_21300, C4A76_21295, C4A76_21290 -> Uncharacterised membrane protein YitT, and Sporulation
nuoA, nuoB, C4A76_02555, nuoD, nuoH, nuoI, C4A76_02575, nuoK, C4A76_02585, C4A76_02590, nuoN -> Quinone binding
C4A76_02215, C4A76_23100, C4A76_17450, C4A76_15195, C4A76_15200, C4A76_15205, C4A76_15210 -> Mixed, incl. Transmembrane secretion effector, and Capsule synthesis protein, CapA
GCA_000374385_04794, C4A76_25070, C4A76_25075, C4A76_25080, C4A76_25090 -> Mixed, incl. Asexual sporulation, and Metallopeptidase activity
C4A76_25170, C4A76_02060, C4A76_03455, GCA_000374385_00633, GCA_000374385_00634, C4A76_12730, C4A76_12780, GCA_000374385_00853, GCA_000374385_00854, GCA_000374385_00855, C4A76_04470, C4A76_04450, C4A76_04305, C4A76_03165, C4A76_10295, C4A76_13795, C4A76_13800, C4A76_13805, C4A76_14200, C4A76_26015, C4A76_08560, C4A76_07415, GCA_000374385_03164, GCA_000374385_03165, GCA_000374385_03166, C4A76_21265, C4A76_14560, C4A76_15785, C4A76_17455, C4A76_17365, C4A76_18540, C4A76_17695, C4A76_22650, C4A76_22185, C4A76_22180, C4A76_22175, C4A76_22170, GCA_000374385_04381, GCA_000374385_04529, GCA_000374385_04581, C4A76_01060, C4A76_00780, C4A76_00785, GCA_000374385_04636, C4A76_25240, C4A76_25245, GCA_000374385_04664, GCA_000374385_04665, C4A76_25050, C4A76_25055, GCA_000374385_04668, C4A76_12035, C4A76_23820, C4A76_23815, C4A76_18650, C4A76_18645 -> Mixed, incl. Extracellular region, and Sister chromatid cohesion
C4A76_25170, C4A76_02060, C4A76_03455, GCA_000374385_00633, GCA_000374385_00634, C4A76_12730, C4A76_12780, GCA_000374385_00853, GCA_000374385_00854, GCA_000374385_00855, C4A76_04470, C4A76_04450, C4A76_04305, C4A76_03165, C4A76_10295, C4A76_13795, C4A76_13800, C4A76_13805, C4A76_14200, C4A76_26015, C4A76_08560, C4A76_07415, GCA_000374385_03164, GCA_000374385_03165, GCA_000374385_03166, C4A76_21265, C4A76_14560, C4A76_15785, C4A76_17455, C4A76_17365, C4A76_18540, C4A76_22650, C4A76_22185, C4A76_22180, C4A76_22175, C4A76_22170, GCA_000374385_04381, GCA_000374385_04529, GCA_000374385_04581, C4A76_01060, C4A76_25240, C4A76_25245, GCA_000374385_04664, GCA_000374385_04665, C4A76_25050, C4A76_25055, GCA_000374385_04668, C4A76_12035, C4A76_23820, C4A76_23815 -> Mixed, incl. Extracellular region, and Sister chromatid cohesion
C4A76_25170, C4A76_02060, C4A76_03455, C4A76_12730, C4A76_12780, C4A76_04470, C4A76_04450, C4A76_10295, C4A76_26015, C4A76_07415, GCA_000374385_03164, GCA_000374385_03165, C4A76_14560, C4A76_15785, C4A76_17455, C4A76_18540, C4A76_22650, C4A76_22185, GCA_000374385_04381, GCA_000374385_04529, GCA_000374385_04581, C4A76_01060 -> Mixed, incl. Collagen triple helix repeat (20 copies), and CAP domain
C4A76_02060, C4A76_04470, C4A76_04450, C4A76_10295, GCA_000374385_03164, GCA_000374385_03165, C4A76_15785, C4A76_18540, GCA_000374385_04381, GCA_000374385_04529, GCA_000374385_04581, C4A76_01060 -> Mixed, incl. Collagen triple helix repeat (20 copies), and Domain of unknown function (DUF4183)
C4A76_02060, C4A76_04470, C4A76_15785, C4A76_18540, GCA_000374385_04581 -> Collagen triple helix repeat (20 copies)
C4A76_25170, C4A76_12730, C4A76_12780, C4A76_07415, C4A76_14560, C4A76_17455, C4A76_22650, C4A76_22185 -> Mixed, incl. CAP domain, and PA domain
GCA_000374385_00633, GCA_000374385_00634, GCA_000374385_00853, GCA_000374385_00854, GCA_000374385_00855, C4A76_04305, C4A76_03165, C4A76_13795, C4A76_13800, C4A76_13805, C4A76_14200, C4A76_08560, GCA_000374385_03166, C4A76_21265, C4A76_17365, C4A76_25240, C4A76_25245, GCA_000374385_04664, GCA_000374385_04665, C4A76_25050, C4A76_25055, GCA_000374385_04668, C4A76_12035, C4A76_23820, C4A76_23815 -> Mixed, incl. YD repeat, and Polysaccharide catabolic process
GCA_000374385_00633, GCA_000374385_00634, C4A76_04305, C4A76_03165, C4A76_13795, C4A76_13800, C4A76_13805, C4A76_14200, C4A76_08560, C4A76_17365, C4A76_25240, C4A76_25245, GCA_000374385_04664, GCA_000374385_04665, C4A76_25050, C4A76_25055, GCA_000374385_04668, C4A76_12035, C4A76_23820, C4A76_23815 -> Mixed, incl. YD repeat, and Polysaccharide catabolic process
